Pathway: Novobiocin biosynthesis - Microbacter sp. GSS18
KEGG pathway mica00401
Organism: Microbacter sp. GSS18 (Prokaryotes > Bacteria > Bacteroidota > Microbacter)
Projected from a reference pathway through KEGG orthologs, so not all of it need apply to this organism.
Class: Metabolism > Biosynthesis of other secondary metabolites

[Reactions]
- L-Tyrosine <=> 3-(4-Hydroxyphenyl)pyruvate. L-Tyrosine + 2-Oxoglutarate <=> 3-(4-Hydroxyphenyl)pyruvate + L-Glutamate (R00734, EC 2.6.1.1, 2.6.1.9). Catalysed by aspartate aminotransferase: P0L94_18490; histidinol-phosphate aminotransferase: P0L94_06940, P0L94_13745; aspartate aminotransferase: P0L94_15270.
- Prephenate => 3-(4-Hydroxyphenyl)pyruvate. Prephenate + NAD+ <=> 3-(4-Hydroxyphenyl)pyruvate + CO2 + NADH + H+ (R01728, EC 1.3.1.12). Catalysed by prephenate dehydrogenase: P0L94_06615.
